A KEGG organism pathway
Organism: Spirosoma endbachense (Prokaryotes > Bacteria > Bacteroidota > Spirosoma)
Derived from the reference map by orthology, which does not show that the pathway is active here.

[Reaction sequence 1]
1) L-Aspartate => 4-Phospho-L-aspartate. ATP + L-Aspartate <=> ADP + 4-Phospho-L-aspartate (R00480, EC 2.7.2.4). Catalysed by aspartate kinase: GJR95_28490, GJR95_30505; bifunctional aspartokinase / homoserine dehydrogenase 1: thrA (GJR95_05985).
2) 4-Phospho-L-aspartate => L-Aspartate 4-semialdehyde. L-Aspartate 4-semialdehyde + Orthophosphate + NADP+ <=> 4-Phospho-L-aspartate + NADPH + H+ (R02291, EC 1.2.1.11). Catalysed by aspartate-semialdehyde dehydrogenase: GJR95_27435.
3) L-Aspartate 4-semialdehyde <=> L-Homoserine. L-Homoserine + NAD+ <=> L-Aspartate 4-semialdehyde + NADH + H+ (R01773, EC 1.1.1.3). Catalysed by bifunctional aspartokinase / homoserine dehydrogenase 1: thrA. Alternatively: L-Homoserine + NADP+ <=> L-Aspartate 4-semialdehyde + NADPH + H+ (R01775, EC 1.1.1.3). Catalysed by bifunctional aspartokinase / homoserine dehydrogenase 1: thrA.
4) L-Homoserine => O-Phospho-L-homoserine. ATP + L-Homoserine <=> ADP + O-Phospho-L-homoserine (R01771, EC 2.7.1.39). Catalysed by homoserine kinase: GJR95_09220.
5) O-Phospho-L-homoserine => L-Threonine. O-Phospho-L-homoserine + H2O <=> L-Threonine + Orthophosphate (R01466, EC 4.2.3.1). Catalysed by threonine synthase: thrC (GJR95_10830), GJR95_17715.

[Reaction sequence 2]
1) Glycine + Lipoylprotein <=> [Protein]-S8-aminomethyldihydrolipoyllysine + CO2 (R03425, EC 1.4.4.2). Catalysed by glycine cleavage system P protein (glycine dehydrogenase): gcvP (GJR95_27980).
2) [Protein]-S8-aminomethyldihydrolipoyllysine + Tetrahydrofolate <=> Dihydrolipoylprotein + 5,10-Methylenetetrahydrofolate + Ammonia (R04125, EC 2.1.2.10). Catalysed by glycine cleavage system T protein (aminomethyltransferase): gcvT (GJR95_29545).
3) Dihydrolipoylprotein => Lipoylprotein. Dihydrolipoylprotein + NAD+ <=> Lipoylprotein + NADH + H+ (R03815, EC 1.8.1.4). Catalysed by dihydrolipoyl dehydrogenase: lpdA (GJR95_22470), lpdA (GJR95_28515).
4) From the substrate of step 2: Glycine + Tetrahydrofolate => Ammonia + 5,10-Methylenetetrahydrofolate. Glycine + Tetrahydrofolate + NAD+ <=> 5,10-Methylenetetrahydrofolate + Ammonia + CO2 + NADH + H+ (R01221, EC 1.4.1.27). Catalysed by glycine cleavage system P protein (glycine dehydrogenase): gcvP; dihydrolipoyl dehydrogenase: lpdA; glycine cleavage system T protein (aminomethyltransferase): gcvT; glycine cleavage system H protein: gcvH (GJR95_29195).

[Reaction sequence 3]
1) L-Serine + L-Homocysteine => L-Cystathionine. L-Serine + L-Homocysteine <=> L-Cystathionine + H2O (R01290, EC 4.2.1.22). Catalysed by cystathionine beta-synthase: GJR95_04690.
2) L-Cystathionine <=> L-Cysteine. L-Cystathionine + H2O <=> L-Cysteine + Ammonia + 2-Oxobutanoate (R01001, EC 4.4.1.1). Catalysed by cystathionine gamma-lyase: GJR95_30480.

[Reaction sequence 4 (genes listed for only part of it)]
1) Betaine => N,N-Dimethylglycine. Reaction R13016. No gene is listed for this step.
2) N,N-Dimethylglycine => Sarcosine. Reaction R01564 or R01565 or R13028. No gene is listed for this step.
3) Sarcosine => Glycine. Sarcosine + H2O + Oxygen <=> Glycine + Formaldehyde + Hydrogen peroxide (R00610, EC 1.5.3.1). Catalysed by sarcosine oxidase: solA (GJR95_40765).
4) Glycine <=> L-Serine. 5,10-Methylenetetrahydrofolate + Glycine + H2O <=> Tetrahydrofolate + L-Serine (R00945, EC 2.1.2.1). Catalysed by glycine hydroxymethyltransferase: GJR95_38355.
5) L-Serine => Pyruvate. L-Serine <=> Pyruvate + Ammonia (R00220, EC 4.3.1.17, 4.3.1.19). Catalysed by L-serine dehydratase: GJR95_15725; threonine dehydratase: ilvA (GJR95_11380).

[Reaction sequence 5 (genes listed for only part of it)]
1) 3-Phospho-D-glycerate <=> 3-Phosphonooxypyruvate. 3-Phospho-D-glycerate + NAD+ <=> 3-Phosphonooxypyruvate + NADH + H+ (R01513, EC 1.1.1.95). Catalysed by D-3-phosphoglycerate dehydrogenase / 2-oxoglutarate reductase: serA (GJR95_12110), GJR95_14805, GJR95_23810.
2) 3-Phosphonooxypyruvate <=> O-Phospho-L-serine. O-Phospho-L-serine + 2-Oxoglutarate <=> 3-Phosphonooxypyruvate + L-Glutamate (R04173, EC 2.6.1.52). Catalysed by phosphoserine aminotransferase: GJR95_12115, GJR95_40815.
3) O-Phospho-L-serine => L-Serine. Reaction R00582. No gene is listed for this step.

[Further reactions]
L-2,4-Diaminobutanoate => 1,3-Diaminopropane. L-2,4-Diaminobutanoate <=> 1,3-Diaminopropane + CO2 (R07650, EC 4.1.1.86). Catalysed by L-2,4-diaminobutyrate decarboxylase: GJR95_13055.
L-Threonine <=> Glycine. L-Threonine <=> Glycine + Acetaldehyde (R00751, EC 4.1.2.48). Catalysed by threonine aldolase: GJR95_17745.
Glycine <=> L-2-Amino-3-oxobutanoic acid. Acetyl-CoA + Glycine <=> CoA + L-2-Amino-3-oxobutanoic acid (R00371, EC 2.3.1.29). Catalysed by glycine C-acetyltransferase: kbl (GJR95_00100), GJR95_13870, GJR95_37170.
Aminoacetone => Methylglyoxal. Aminoacetone + H2O + Oxygen <=> Methylglyoxal + Ammonia + Hydrogen peroxide (R02529, EC 1.4.3.4). Catalysed by monoamine oxidase: GJR95_04220.
Glycine <=> L-Allothreonine. L-Allothreonine <=> Glycine + Acetaldehyde (R06171, EC 4.1.2.48). Catalysed by threonine aldolase: GJR95_17745.
L-Threonine => 2-Oxobutanoate. L-Threonine <=> 2-Oxobutanoate + Ammonia (R00996, EC 4.3.1.19). Catalysed by threonine dehydratase: ilvA.
L-Serine <=> D-Serine (R00589, EC 5.1.1.10). Catalysed by amino-acid racemase: GJR95_36685.
L-Serine => L-Cysteine. L-Serine + Hydrogen sulfide <=> L-Cysteine + H2O (R00891, EC 4.2.1.22). Catalysed by cystathionine beta-synthase: GJR95_04690.
L-Serine => Phosphatidylserine. CDP-diacylglycerol + L-Serine <=> CMP + Phosphatidylserine (R01800, EC 2.7.8.8). Catalysed by CDP-diacylglycerol---serine O-phosphatidyltransferase: pssA (GJR95_20450).
L-Serine => L-Tryptophan. L-Serine + Indoleglycerol phosphate <=> L-Tryptophan + D-Glyceraldehyde 3-phosphate + H2O (R02722, EC 4.2.1.20). Catalysed by tryptophan synthase alpha chain: GJR95_10620; tryptophan synthase beta chain: trpB (GJR95_10615); tryptophan synthase beta chain: GJR95_31610.
D-Glycerate <=> Hydroxypyruvate. D-Glycerate + NAD+ <=> Hydroxypyruvate + NADH + H+ (R01388, EC 1.1.1.29). Catalysed by glycerate dehydrogenase: GJR95_32760.
D-Glycerate => 2-Phospho-D-glycerate. D-Glycerate + ATP <=> 2-Phospho-D-glycerate + ADP (R08572, EC 2.7.1.165). Catalysed by glycerate 2-kinase: GJR95_32740.
2-Phospho-D-glycerate <=> 3-Phospho-D-glycerate (R01518, EC 5.4.2.11, 5.4.2.12). Catalysed by 2,3-bisphosphoglycerate-dependent phosphoglycerate mutase: GJR95_12670; 2,3-bisphosphoglycerate-independent phosphoglycerate mutase: GJR95_22420.

The pathway described above: Glycine, serine and threonine metabolism - Spirosoma endbachense
KEGG pathway senf00260
Class: Metabolism > Amino acid metabolism

[Modules complete in this genome]
Cysteine biosynthesis, homocysteine + serine => cysteine (M00338)
Threonine biosynthesis, aspartate => homoserine => threonine (M00018)
Glycine cleavage system (M00621)
